Cyanoamino acid metabolism - Microbacterium plantarum
KEGG pathway mpln00460
Organism: Microbacterium plantarum (Prokaryotes > Bacteria > Actinomycetota > Microbacterium)
Projected from a reference pathway through KEGG orthologs, so not all of it need apply to this organism.
Class: Metabolism > Metabolism of other amino acids

Reactions:
3-Cyano-L-alanine => gamma-Glutamyl-beta-cyanoalanine. 3-Cyano-L-alanine + L-Glutamate <=> gamma-Glutamyl-beta-cyanoalanine + H2O (R03970, EC 2.3.2.2). Catalysed by gamma-glutamyltranspeptidase / glutathione hydrolase: VC184_08240.
3-Aminopropiononitrile => gamma-Glutamyl-beta-aminopropiononitrile. 3-Aminopropiononitrile + L-Glutamate <=> gamma-Glutamyl-beta-aminopropiononitrile + H2O (R03971, EC 2.3.2.2). Catalysed by gamma-glutamyltranspeptidase / glutathione hydrolase: VC184_08240.
Dhurrin => (S)-4-Hydroxymandelonitrile. Dhurrin + H2O <=> (S)-4-Hydroxymandelonitrile + beta-D-Glucose (R10035, EC 3.2.1.21). Catalysed by beta-glucosidase: VC184_04600; beta-glucosidase: VC184_00865.
Glycine <=> L-Serine. 5,10-Methylenetetrahydrofolate + Glycine + H2O <=> Tetrahydrofolate + L-Serine (R00945, EC 2.1.2.1). Catalysed by glycine hydroxymethyltransferase: glyA (VC184_12535).
Prunasin => Mandelonitrile. Prunasin + H2O <=> Mandelonitrile + D-Glucose (R02558, EC 3.2.1.21). Catalysed by beta-glucosidase: VC184_04600; beta-glucosidase: VC184_00865.
Amygdalin => Prunasin. Prunasin + D-Glucose <=> Amygdalin + H2O (R02985, EC 3.2.1.21). Catalysed by beta-glucosidase: VC184_04600; beta-glucosidase: VC184_00865.
Lotaustralin => (2R)-2-Hydroxy-2-methylbutanenitrile. Lotaustralin + H2O <=> (2R)-2-Hydroxy-2-methylbutanenitrile + beta-D-Glucose (R10039, EC 3.2.1.21). Catalysed by beta-glucosidase: VC184_04600; beta-glucosidase: VC184_00865.
Linamarin => Acetone cyanohydrin. Linamarin + H2O <=> Acetone cyanohydrin + beta-D-Glucose (R10040, EC 3.2.1.21). Catalysed by beta-glucosidase: VC184_04600; beta-glucosidase: VC184_00865.

Compounds on the reference map, across all species:
Ammonia; Glycine; L-Aspartate; L-Serine; L-Phenylalanine; L-Tyrosine; L-Cysteine; L-Asparagine; L-Valine; Glutamate; L-Isoleucine; Formamide; Mandelonitrile; Prunasin; Hydrogen cyanide; Alanine; Linamarin; 3-Cyano-L-alanine; Acetone cyanohydrin; N-Hydroxy-L-tyrosine; (E)-2-Methylpropanal oxime; (S)-4-Hydroxymandelonitrile; (E)-4-Hydroxyphenylacetaldoxime; Dhurrin; 3-Aminopropiononitrile; gamma-Glutamyl-beta-cyanoalanine; alpha-Aminopropiononitrile; gamma-Amino-gamma-cyanobutanoate; gamma-Glutamyl-beta-aminopropiononitrile; Amygdalin; Lotaustralin; N,N-Dihydroxy-L-tyrosine; Phenylacetonitrile; (Z)-Phenylacetaldehyde oxime; (2R)-2-Hydroxy-2-methylbutanenitrile; (E)-2-Methylbutanal oxime; N-Hydroxy-L-phenylalanine; (E)-Phenylacetaldoxime; N,N-Dihydroxy-L-phenylalanine; N-Hydroxy-L-isoleucine; N,N-Dihydroxy-L-isoleucine; (Z)-2-Methylbutanal oxime; N-Hydroxy-L-valine; N,N-Dihydroxy-L-valine; (Z)-2-Methylpropanal oxime

Related pathways:
Alanine, aspartate and glutamate metabolism; Glycine, serine and threonine metabolism; Cysteine and methionine metabolism; Valine, leucine and isoleucine biosynthesis; Tyrosine metabolism; Phenylalanine metabolism; beta-Alanine metabolism; Selenocompound metabolism; D-Amino acid metabolism; Glutathione metabolism; Nitrogen metabolism
